Trans-cinnamate biosynthesis in Taxus chinensis

Class: Phenylpropanoid metabolism. Proteins placed by automatic annotation (unreviewed entries).

Other members. Genes: A0A0U1XCW1
